Bile acid metabolism in Salmonella enterica subsp enterica serovar Typhimurium str TN061786
Subsystem of AGORA2 Salmonella enterica subsp enterica serovar Typhimurium str TN061786, a genome-scale metabolic model of Salmonella enterica subsp enterica serovar Typhimurium str TN061786, version 2.01. It holds 6 reactions and 2 genes.

reaction | equation | compartment | EC | gene rule | PMID
Glycochenodeoxycholate hydrolysis by bile salt hydrolase (EC 3.5.1.24), periplasmatic | glycochenodeoxycholate + H2O -> chenodeoxycholate + Glycine + H+ | periplasm | - | - | -
Glycodeoxycholate hydrolysis by bile salt hydrolase (EC 3.5.1.24), periplasmatic | Glycodeoxycholic Acid + H2O -> deoxycholic acid + Glycine + H+ | periplasm | - | - | -
rxn03289 | 3alpha,7alpha,12alpha,24-Tetrahydroxy-5beta-cholestanoyl-CoA + NAD+ <-> 3alpha,7alpha,12alpha-trihydroxy-24-oxo-5beta-cholestan-26-oyl-CoA(4-) + H+ + NADH | cytosol | - | AX02_RS16725 or AX02_RS00540 | -
Taurochenodeoxycholate hydrolysis by bile salt hydrolase (EC 3.5.1.24, EC 3.5.1.74), periplasmatic | H2O + taurochenodeoxycholate -> chenodeoxycholate + H+ + Taurine | periplasm | - | - | -
Taurocholate hydrolysis by bile salt hydrolase (EC 3.5.1.24), periplasmatic | H2O + taurocholate -> Cholate + H+ + Taurine | periplasm | - | - | -
Taurodeoxycholate hydrolysis by bile salt hydrolase (EC 3.5.1.24), periplasmatic | H2O + Taurodeoxycholic acid -> deoxycholic acid + Taurine | periplasm | - | - | -